# Gallibacterium anatis TH22

Carbohydrate-active enzymes of this genome, by CAZy family (locus or protein name [GenBank protein]).
Taxonomy ID: 750
Lineage: cellular organisms; Bacteria; Pseudomonadati; Pseudomonadota; Gammaproteobacteria; Pasteurellales; Pasteurellaceae; Gallibacterium
Glycoside Hydrolases (GH) in 16 proteins; GlycosylTransferases (GT) in 23 proteins; Carbohydrate Esterases (CE) in 2 proteins; Carbohydrate-Binding Modules (CBM) in 4 proteins

GH2 (1): NYR19_11650 [WKS97135.1]
GH3 (1): NYR19_09480 (NagZ) [WKS96726.1]
GH13 (1): NYR19_04100 (TreC) [WKS97988.1]
GH23 (3): NYR19_01295 (MltC) [WKS97497.1]; NYR19_04315 [WKS98018.1]; NYR19_00030 (MltF) [WKS97270.1]
GH24 (1): NYR19_06030 [WKS98323.1]
GH31 (1): NYR19_10425 [WKS96903.1]
GH32 (1): NYR19_00170 [WKS97292.1]
GH77 (1): NYR19_08840 (MalQ) [WKS96603.1]
GH102 (1): NYR19_06625 (MltA) [WKS96207.1]
GH103 (1): NYR19_05485 [WKS98224.1]
GHnc (2): NYR19_01185 [WKS97477.1]; NYR19_04685 (MltG) [WKS98081.1]
GT2 (3): NYR19_05435 [WKS98217.1]; NYR19_08715 [WKS96585.1]; NYR19_05420 [WKS98214.1]
GT2+GT2 (1): NYR19_11210 [WKS97048.1]
GT4 (3): NYR19_05430 [WKS98216.1]; NYR19_08695 [WKS96582.1]; NYR19_08705 [WKS96584.1]
GT5 (1): NYR19_06920 (GlgA) [WKS96261.1]
GT9 (2): NYR19_11190 [WKS97044.1]; NYR19_09745 (WaaF) [WKS96776.1]
GT19 (1): NYR19_09980 (LpxB) [WKS96818.1]
GT28 (1): NYR19_04855 (MurG) [WKS98114.1]
GT30 (1): NYR19_11205 (WaaA) [WKS97047.1]
GT35 (2): NYR19_08845 (GlgP) [WKS96604.1]; NYR19_05825 [WKS98282.1]
GT51 (3): NYR19_04305 (MtgA) [WKS98016.1]; NYR19_07340 (MrcB) [WKS96339.1]; NYR19_11130 [WKS97037.1]
GT107+GT107 (1): NYR19_06850 [WKS96250.1]
GT119 (2): NYR19_04850 (FtsW) [WKS98113.1]; NYR19_01720 (RodA) [WKS97561.1]
GT129 (1): NYR19_05425 [WKS98215.1]
GTnc (1): NYR19_06865 [WKS96253.1]
CE9 (1): NYR19_03205 (NagA) [WKS97827.1]
CE11 (1): NYR19_04885 (LpxC) [WKS98120.1]
CBM48+GH13 (2): NYR19_06910 (GlgX) [WKS96259.1]; NYR19_06905 (GlgB) [WKS98441.1]
CBM50 (2): NYR19_00655 (NlpD) [WKS97380.1]; NYR19_09660 [WKS96759.1]